Organism: Defluviitoga tunisiensis, genome GCF_000953715.1 (Thermotogota); 7 of 8 orthologous groups of one pathway present.

- Zwf, Glucose-6-phosphate dehydrogenase (COG0364; EC 1.1.1.49): DTL3_RS04310 (WP_052670368.1, 518 aa)
  D-glucose 6-phosphate + NADP(+) = 6-phospho-D-glucono-1,5-lactone + NADPH + H(+)
- Pgl, 6-phosphogluconolactonase (COG0363; EC 3.1.1.31): DTL3_RS04315 (WP_045087679.1, 242 aa)
  6-phospho-D-glucono-1,5-lactone + H2O = 6-phospho-D-gluconate + H(+)
- Gnd, 6-phosphogluconate dehydrogenase (COG0362; EC 1.1.1.44): DTL3_RS05775 (WP_045087911.1, 472 aa)
  6-phospho-D-gluconate + NADP(+) = D-ribulose 5-phosphate + CO2 + NADPH
- Rpe, Ribulose-5-phosphate 3-epimerase (COG0036; EC 5.1.3.1): DTL3_RS06790 (WP_231853972.1, 221 aa)
  D-ribulose 5-phosphate = D-xylulose 5-phosphate
- RpiB, Ribose 5-phosphate isomerase B (COG0698; EC 5.3.1.6): DTL3_RS09280 (WP_045088470.1, 147 aa)
  aldehydo-D-ribose 5-phosphate = D-ribulose 5-phosphate
- TktA, Transketolase (COG0021; EC 2.2.1.1): DTL3_RS06975 (WP_144403497.1, 631 aa)
  D-sedoheptulose 7-phosphate + D-glyceraldehyde 3-phosphate = aldehydo-D-ribose 5-phosphate + D-xylulose 5-phosphate
- TalB, Transaldolase (COG0176; EC 2.2.1.2): DTL3_RS02760 (WP_045087424.1, 222 aa)
  D-sedoheptulose 7-phosphate + D-glyceraldehyde 3-phosphate = D-erythrose 4-phosphate + beta-D-fructose 6-phosphate
Not found in this genome: RpiA (COG0120)

Pathway or system: Pentose phosphate pathway.
